Homologous recombination - Paracoccus aminovorans
KEGG pathway pamn03440
Organism: Paracoccus aminovorans (Prokaryotes > Bacteria > Alphaproteobacteria > Paracoccus)
The steps and any description are KEGG's general ones. This genome's genes are matched to them by orthology.
Class: Genetic Information Processing > Replication and repair

Genes:
* JCM7685_2071: single-stranded-DNA-specific exonuclease RecJ [K07462; EC 3.1.-.-]
* JCM7685_1927: single-stranded DNA-binding protein [K03111]
* recF (JCM7685_1087): DNA replication and repair protein RecF [K03629]
* recO (JCM7685_1085): DNA repair protein RecO [K03584]
* recR (JCM7685_1541): recombination protein RecR [K06187]
* recA (JCM7685_2507): recombinase [K03553]
* polA (JCM7685_2035): DNA polymerase I [K02335; EC 2.7.7.7]
* ruvA (JCM7685_0557): Holliday junction DNA helicase RuvA [K03550]
* ruvB (JCM7685_0555): Holliday junction DNA helicase RuvB [K03551; EC 5.6.2.4]
* ruvC (JCM7685_0558): Holliday junction resolvase RuvC [K01159; EC 3.1.21.10]
* JCM7685_1881: ATP-dependent DNA helicase RecG [K03655; EC 5.6.2.4]
* dnaE3 (JCM7685_1326): DNA polymerase III, subunit alpha [K02337; EC 2.7.7.7]
* dnaN (JCM7685_1088): DNA polymerase III subunit beta [K02338; EC 2.7.7.7]
* JCM7685_1543: DNA polymerase III subunits gamma and tau [K02343; EC 2.7.7.7]
* holA (JCM7685_3005): DNA polymerase III subunit delta [K02340; EC 2.7.7.7]
* JCM7685_0959: DNA polymerase III subunit delta' [K02341; EC 2.7.7.7]
* dnaQ (JCM7685_0381): DNA polymerase III subunit epsilon [K02342; EC 2.7.7.7]
* pAMV1p0084: putative exonuclease [K02342; EC 2.7.7.7]
* JCM7685_2285: DNA polymerase III, subunit chi [K02339; EC 2.7.7.7]
* priA (JCM7685_0471): primosome assembly protein PriA [K04066; EC 5.6.2.4]
